Tetrahydrofolate biosynthesis in Helicobacter cetorum MIT 99-5656

Class: Cofactor biosynthesis. Proteins placed by automatic annotation (unreviewed entries).

Other members. Genes: HCD_03850 (I0ES67), HCD_06145 (I0ETG2)
